UMP biosynthesis via salvage pathway in Aspergillus indologenus CBS 114.80

Class: Pyrimidine metabolism. Proteins placed by automatic annotation (unreviewed entries).

Sub-pathway: UMP from uridine
Step 1 of 1: uridine/cytidine kinase (EC 2.7.1.48). Genes: BP00DRAFT_382241 (A0A2V5HP46)
  cytidine + ATP = CMP + ADP + H(+) [RHEA:24674]
  uridine + ATP = UMP + ADP + H(+) [RHEA:16825]
